# Cobalamin transport and metabolism - Paenibacillus borealis
KEGG pathway pbd04980
Organism: Paenibacillus borealis (Prokaryotes > Bacteria > Bacilli > Paenibacillus)
Derived from the reference map by orthology, which does not show that the pathway is active here.
Class: Organismal Systems > Digestive system

[Interactions and regulation (reference wiring, genes placed by orthology)]
- PBOR_10430 [MMAB] activates Cob(II)alamin by binding.

[Genes]
- PBOR_10430: ATP:cob(I)alamin adenosyltransferase [K00798; EC 2.5.1.17]
- PBOR_20305: methionine synthase [K00548; EC 2.1.1.13]
